Multi-process regulation > phosphatidylinositol and inositol phosphate system > degradation > 5-phosphatase activities
Brassica rapa, MapMan bin assignment (PLAZA 5.0)

Identifier: 27.5.2.4
Parent bin: Multi-process regulation > phosphatidylinositol and inositol phosphate system > degradation
Child terms with annotated genes: Multi-process regulation > phosphatidylinositol and inositol phosphate system > degradation > 5-phosphatase activities > type-I inositol-polyphosphate 5-phosphatase (19); Multi-process regulation > phosphatidylinositol and inositol phosphate system > degradation > 5-phosphatase activities > type-II inositol-polyphosphate 5-phosphatase (6); Multi-process regulation > phosphatidylinositol and inositol phosphate system > degradation > 5-phosphatase activities > type-IV inositol-polyphosphate 5-phosphatase (1)

Multi-process regulation > phosphatidylinositol and inositol phosphate system > degradation > 5-phosphatase activities > type-I inositol-polyphosphate 5-phosphatase (19):
- BraA08t35547Z
- BraA07t30697Z
- BraA09t40912Z
- BraA05t19819Z
- BraA02t04829Z
- BraA02t09292Z
- BraA03t09572Z
- BraA04t17984Z
- BraA03t12072Z
- BraA03t14183Z
- BraA06t26124Z
- BraA02t06772Z
- BraA05t21280Z
- BraA04t18336Z
- BraA07t31351Z
- BraA10t42688Z
- BraA01t00950Z
- BraA03t11307Z
- BraA02t08269Z

Multi-process regulation > phosphatidylinositol and inositol phosphate system > degradation > 5-phosphatase activities > type-II inositol-polyphosphate 5-phosphatase (6):
BraA08t35541Z, BraA05t20308Z, BraA03t11664Z, BraA09t42064Z, BraA07t30915Z, BraA10t42706Z

Multi-process regulation > phosphatidylinositol and inositol phosphate system > degradation > 5-phosphatase activities > type-IV inositol-polyphosphate 5-phosphatase (1):
BraA10t42901Z
